One subsystem of EMBL GEMs Afipia felis ATCC 53690, a genome-scale metabolic model of Afipia felis ATCC 53690: 3 reactions and 2 genes.
The model file names no subsystems; reactions are grouped by the subsystem or pathway that their identifiers have in BiGG, VMH, KEGG or MetaCyc, so a group may be only a fragment of its pathway.

reaction | equation | compartment | EC | gene rule | PMID
FMN dependent monooxygenase  hexanesulfonate | O2 + Flavin mononucleotide reduced + Hexanesulfonate → FMN + H+ + H2O + Sulfite + Hexanal | cytosol | - | - | -
Sulfite reductase  NADPH2 | 4 H+ + 3 NADPH + Sulfite → 3 H2O + Hydrogen sulfide + 3 NADP+ | cytosol | 1.8.1.2 | WP_002717619.1 or WP_002717620.1 | -
FMN dependent monooxygenase  taurine | O2 + Taurine + Flavin mononucleotide reduced → FMN + H+ + H2O + Sulfite + Aminoacetaldehyde | cytosol | - | - | -

Subsystem: Phosphate and sulfur